Integrated stress response (ISR) signaling pathway - Lacinutrix sp. Bg11-31
KEGG pathway laci04156
Organism: Lacinutrix sp. Bg11-31 (Prokaryotes > Bacteria > Bacteroidota > Lacinutrix)
Genes are placed on KEGG's reference pathway by orthology. The organism may not use every step.
Class: Cellular Processes > Cell growth and death

[Genes]
CW733_08630: molecular chaperone HtpG [K04079]
CW733_02540: tRNA-Met [K14230]
CW733_13120: tRNA-Met [K14230]
CW733_16090: tRNA-Met [K14230]
CW733_01640: heat-shock protein Hsp70 [K04043]
CW733_03515: molecular chaperone DnaK [K04043]
groL (CW733_15980): chaperonin GroEL [K04077; EC 5.6.1.7]
